Organism: Enterococcus cecorum DSM 20682 = ATCC 43198. Proteins placed by automatic annotation (unreviewed entries).

Sub-pathway: UMP from uracil
Step 1 of 1: uracil phosphoribosyltransferase (EC 2.4.2.9). Genes: upp (OMO_01363, S1R158)
  UMP + diphosphate = 5-phospho-alpha-D-ribose 1-diphosphate + uracil [RHEA:13017]

Sub-pathway: UMP from uridine
Step 1 of 1: uridine/cytidine kinase (EC 2.7.1.48). Genes: udk (OMO_02104, S1QTZ6)
  uridine + ATP = UMP + ADP + H(+) [RHEA:16825]
  cytidine + ATP = CMP + ADP + H(+) [RHEA:24674]

Pathway: UMP biosynthesis via salvage pathway (pyrimidine metabolism) in Enterococcus cecorum DSM 20682 = ATCC 43198.
